NAD Metabolism in Gallaecimonas xiamenensis 3 C 1
Subsystem of EMBL GEMs Gallaecimonas xiamenensis 3 C 1, a genome-scale metabolic model of Gallaecimonas xiamenensis 3 C 1. It holds 5 reactions and 3 genes.
The model file names no subsystems; reactions are grouped by the subsystem or pathway that their identifiers have in BiGG, VMH, KEGG or MetaCyc, so a group may be only a fragment of its pathway.

reaction | equation | compartment | EC | gene rule | PMID
NADS2: Nicotinate-mononucleotide adenylyltransferase | ATP + Deamino-NAD+ + L-Glutamine + H2O => AMP + L-Glutamate + H+ + Nicotinamide adenine dinucleotide + Diphosphate | cytosol | 6.3.5.1 | WP_035480719.1 | -
NMNS: NMN synthetase | H+ + Nicotinamide + 5-Phospho-alpha-D-ribose 1-diphosphate => NMN + Diphosphate | cytosol | 2.4.2.12 | WP_008483589.1 | -
NMNHYD: Nicotinamide ribonucleotide phosphohydrolase | H2O + NMN => Phosphate + N Ribosylnicotinamide C11H15N2O5 | cytosol | 3.1.3.5 | WP_008485300.1 | -
NICRNS: Nicotinate D-ribonucleotide synthase (ATP) | ATP + Nicotinate D-ribonucleoside => ADP + H+ + Nicotinate D-ribonucleotide | cytosol | 2.7.1.173 | WP_008485300.1 | -
NT5C: 5'-nucleotidase | H2O + Nicotinate D-ribonucleotide => Phosphate + Nicotinate D-ribonucleoside | cytosol | 3.1.3.5 | - | -

Genes: WP_035480719.1, WP_008485300.1, WP_008483589.1